Pathway: Nitrogen metabolism - Staphylococcus caprae
KEGG pathway scar00910
Organism: Staphylococcus caprae (Prokaryotes > Bacteria > Bacilli > Staphylococcus)
The steps and any description are KEGG's general ones. This genome's genes are matched to them by orthology.
Class: Metabolism > Energy metabolism

[Assimilatory nitrate reduction, nitrate => ammonia (module M00531, partly present)]
1. Nitrate <=> Nitrite. Nitrite + Acceptor + H2O <=> Nitrate + Reduced acceptor (R00798, EC 1.7.99.-). Catalysed by nitrate reductase / nitrite oxidoreductase, alpha subunit: DWB96_02715; nitrate reductase / nitrite oxidoreductase, beta subunit: narH (DWB96_02720); nitrate reductase gamma subunit: narI (DWB96_02730).
2. Nitrite => Ammonia. Ammonia + 3 NAD+ + 2 H2O <=> Nitrite + 3 NADH + 3 H+ (R00787, EC 1.7.1.4). Catalysed by nitrite reductase [NAD(P)H] small subunit: nirD (DWB96_02705); nitrite reductase [NAD(P)H] large subunit: DWB96_02700. Alternatively: Ammonia + 3 NADP+ + 2 H2O <=> Nitrite + 3 NADPH + 3 H+ (R00789, EC 1.7.1.4). Catalysed by nitrite reductase [NAD(P)H] small subunit: nirD; nitrite reductase [NAD(P)H] large subunit: DWB96_02700.

[Further reactions]
  Nitrate => Nitrite. Nitrate + Hydroquinone <=> Nitrite + Quinone + H2O (R09497, EC 1.7.5.1). Catalysed by nitrate reductase / nitrite oxidoreductase, alpha subunit: DWB96_02715; nitrate reductase / nitrite oxidoreductase, beta subunit: narH; nitrate reductase gamma subunit: narI.
  Carbamoyl phosphate => Carbamate. ATP + Carbamate <=> ADP + Carbamoyl phosphate (R01395, EC 2.7.2.2). Catalysed by carbamate kinase: arcC (DWB96_01305), arcC (DWB96_00515).
  Ammonia => L-Glutamine. ATP + L-Glutamate + Ammonia <=> ADP + Orthophosphate + L-Glutamine (R00253, EC 6.3.1.2). Catalysed by glutamine synthetase: glnA (DWB96_07840).
  L-Glutamate <=> Ammonia. L-Glutamate + NAD+ + H2O <=> 2-Oxoglutarate + Ammonia + NADH + H+ (R00243, EC 1.4.1.2). Catalysed by glutamate dehydrogenase: DWB96_09790.
  L-Glutamate <=> Ammonia. L-Glutamate + NADP+ + H2O <=> 2-Oxoglutarate + Ammonia + NADPH + H+ (R00248, EC 1.4.1.13). Catalysed by glutamate synthase (NADPH) large chain: DWB96_12325; glutamate synthase (NADPH) small chain: DWB96_12320.
  L-Glutamine => L-Glutamate. 2 L-Glutamate + NADP+ <=> L-Glutamine + 2-Oxoglutarate + NADPH + H+ (R00114, EC 1.4.1.13). Catalysed by glutamate synthase (NADPH) large chain: DWB96_12325; glutamate synthase (NADPH) small chain: DWB96_12320.
  2-Nitropropane => Nitrite. Ethylnitronate + Oxygen + Reduced FMN <=> Acetaldehyde + Nitrite + FMN + H2O (R00025, EC 1.13.12.16). Catalysed by nitronate monooxygenase: DWB96_09975.
  Formamide => Ammonia + Formate. Formamide + H2O <=> Formate + Ammonia (R00524, EC 3.5.1.49). Catalysed by formamidase: DWB96_00815.
